Organism: Pararhizobium polonicum. Proteins placed by automatic annotation (unreviewed entries).

Member: glycerol-3-phosphate dehydrogenase [NAD(P)(+)] (EC 1.1.1.94); glycerol-3-phosphate dehydrogenase (NAD(+)) (EC 1.1.1.8). Genes: gpsA (ADU59_16870, A0A1C7P058)
  sn-glycerol 3-phosphate + NAD(+) = dihydroxyacetone phosphate + NADH + H(+) [RHEA:11092]
  sn-glycerol 3-phosphate + NADP(+) = dihydroxyacetone phosphate + NADPH + H(+) [RHEA:11096]

Pathway: glycerophospholipid metabolism (membrane lipid metabolism) in Pararhizobium polonicum.
